Glyoxylate Metabolism in Comamonas badia DSM 17552
Subsystem of EMBL GEMs Comamonas badia DSM 17552, a genome-scale metabolic model of Comamonas badia DSM 17552. It holds 3 reactions and 2 genes.
The model file names no subsystems; reactions are grouped by the subsystem or pathway that their identifiers have in BiGG, VMH, KEGG or MetaCyc, so a group may be only a fragment of its pathway.

1. Glyoxalate carboligase, EC 4.1.1.47
   2 Glyoxylate + H+ -> 2-Hydroxy-3-oxopropanoate + CO2  (cytosol)
   Genes: WP_024537921.1

2. Glycolate dehydrogenase (NAD), EC 1.1.1.79
   Glyoxylate + H+ + NADH -> Glycolate + NAD+  (cytosol)
   Genes: WP_029695687.1

3. Glycolate dehydrogenase (NADP), EC 1.1.1.79
   Glyoxylate + H+ + NADPH -> Glycolate + NADP+  (cytosol)
   Genes: WP_029695687.1